L-isoleucine biosynthesis in Lactobacillus kimbladii

Class: Amino-acid biosynthesis. Proteins placed by automatic annotation (unreviewed entries).

Sub-pathway: L-isoleucine from 2-oxobutanoate
Step 4 of 4: branched-chain-amino-acid transaminase (EC 2.6.1.42). Genes: ilvE (JF75_18970, A0A0F4L9B6)
  L-isoleucine + 2-oxoglutarate = (S)-3-methyl-2-oxopentanoate + L-glutamate [RHEA:24801]
  L-valine + 2-oxoglutarate = 3-methyl-2-oxobutanoate + L-glutamate [RHEA:24813]
  L-leucine + 2-oxoglutarate = 4-methyl-2-oxopentanoate + L-glutamate [RHEA:18321]
